# Glycerophospholipid metabolism - Klebsiella pneumoniae subsp. pneumoniae KPNIH30
KEGG pathway kpw00564
Organism: Klebsiella pneumoniae subsp. pneumoniae KPNIH30 (Prokaryotes > Bacteria > Enterobacteria > Klebsiella)
Genes are placed on KEGG's reference pathway by orthology. The organism may not use every step.
Class: Metabolism > Lipid metabolism

Phosphatidylethanolamine (PE) biosynthesis, PA => PS => PE (module M00093, complete in this genome)
1) Phosphatidate => CDP-diacylglycerol. CTP + Phosphatidate <=> Diphosphate + CDP-diacylglycerol (R01799, EC 2.7.7.41). Catalysed by phosphatidate cytidylyltransferase: cdsA (KPNIH30_04840).
2) CDP-diacylglycerol => Phosphatidylserine. CDP-diacylglycerol + L-Serine <=> CMP + Phosphatidylserine (R01800, EC 2.7.8.8). Catalysed by CDP-diacylglycerol---serine O-phosphatidyltransferase: pssA (KPNIH30_20105).
3) Phosphatidylserine => Phosphatidylethanolamine. Phosphatidylserine <=> Phosphatidylethanolamine + CO2 (R02055, EC 4.1.1.65). Catalysed by phosphatidylserine decarboxylase: psd (KPNIH30_02205).

Further reactions
* 1,2-Diacyl-sn-glycerol => Phosphatidate. ATP + 1,2-Diacyl-sn-glycerol <=> ADP + Phosphatidate (R02240, EC 2.7.1.107). Catalysed by diacylglycerol kinase (ATP): KPNIH30_01470.
* Phosphatidylcholine => 1-Acyl-sn-glycero-3-phosphocholine. Phosphatidylcholine + H2O <=> 1-Acyl-sn-glycero-3-phosphocholine + Fatty acid (R01315, EC 3.1.1.4). Catalysed by phospholipase A1/A2: KPNIH30_00885.
* Phosphatidylcholine => 2-Acyl-sn-glycero-3-phosphocholine. Phosphatidylcholine + H2O <=> 2-Acyl-sn-glycero-3-phosphocholine + Fatty acid (R01316, EC 3.1.1.32). Catalysed by phospholipase A1/A2: KPNIH30_00885.
* sn-Glycero-3-phosphocholine => sn-Glycerol 3-phosphate + Choline. sn-Glycero-3-phosphocholine + H2O <=> Choline + sn-Glycerol 3-phosphate (R01030, EC 3.1.4.46). Catalysed by glycerophosphoryl diester phosphodiesterase: glpQ (KPNIH30_18745), ugpQ (KPNIH30_25025).
* sn-Glycerol 3-phosphate <=> Glycerone phosphate. sn-Glycerol 3-phosphate + NAD+ <=> Glycerone phosphate + NADH + H+ (R00842, EC 1.1.1.94). Catalysed by glycerol-3-phosphate dehydrogenase (NAD(P)+): KPNIH30_25785.
* 1-Acyl-sn-glycerol 3-phosphate => Phosphatidate. Phosphatidate + CoA <=> 1-Acyl-sn-glycerol 3-phosphate + Acyl-CoA (R02241, EC 2.3.1.51). Catalysed by 1-acyl-sn-glycerol-3-phosphate acyltransferase: KPNIH30_22980.
* sn-Glycerol 3-phosphate <=> Glycerone phosphate. sn-Glycerol 3-phosphate + NADP+ <=> Glycerone phosphate + NADPH + H+ (R00844, EC 1.1.1.94). Catalysed by glycerol-3-phosphate dehydrogenase (NAD(P)+): KPNIH30_25785.
* sn-Glycerol 3-phosphate <=> Glycerone phosphate. sn-Glycerol 3-phosphate + FAD <=> Glycerone phosphate + FADH2 (R00848, EC 1.1.5.3). Catalysed by glycerol-3-phosphate dehydrogenase: KPNIH30_18755, glpD (KPNIH30_24930); glycerol-3-phosphate dehydrogenase subunit B: KPNIH30_18760; glycerol-3-phosphate dehydrogenase subunit C: glpC (KPNIH30_18765).
* sn-Glycerol 3-phosphate => 1-Acyl-sn-glycerol 3-phosphate. sn-Glycerol 3-phosphate + Acyl-CoA <=> 1-Acyl-sn-glycerol 3-phosphate + CoA (R00851, EC 2.3.1.15). Catalysed by glycerol-3-phosphate O-acyltransferase: KPNIH30_01465.
* sn-Glycerol 3-phosphate => 1-Acyl-sn-glycerol 3-phosphate. Acyl phosphate + sn-Glycerol 3-phosphate <=> 1-Acyl-sn-glycerol 3-phosphate + Orthophosphate (R12241, EC 2.3.1.275). Catalysed by acyl phosphate:glycerol-3-phosphate acyltransferase: KPNIH30_23125.
* Phosphatidylserine => 2-Acyl-sn-glycero-3-phosphoserine. Phosphatidylserine + H2O <=> 2-Acyl-sn-glycero-3-phosphoserine + Fatty acid (R04034, EC 3.1.1.32). Catalysed by phospholipase A1/A2: KPNIH30_00885.
* Ethanolamine <=> Acetaldehyde. Ethanolamine <=> Acetaldehyde + Ammonia (R00749, EC 4.3.1.7). Catalysed by ethanolamine ammonia-lyase large subunit: KPNIH30_05400, KPNIH30_19485; ethanolamine ammonia-lyase small subunit: KPNIH30_05395, KPNIH30_19480; ethanolamine utilization protein EutA: eutA (KPNIH30_19490).
* Phosphatidylethanolamine => 1-Acyl-sn-glycero-3-phosphoethanolamine. Phosphatidylethanolamine + H2O <=> 1-Acyl-sn-glycero-3-phosphoethanolamine + Fatty acid (R02053, EC 3.1.1.4). Catalysed by phospholipase A1/A2: KPNIH30_00885.
* sn-Glycero-3-phosphoethanolamine => Ethanolamine + sn-Glycerol 3-phosphate. sn-Glycero-3-phosphoethanolamine + H2O <=> Ethanolamine + sn-Glycerol 3-phosphate (R01470, EC 3.1.4.46). Catalysed by glycerophosphoryl diester phosphodiesterase: glpQ, ugpQ.
* Phosphatidylethanolamine => 2-Acyl-sn-glycero-3-phosphoethanolamine. Phosphatidylethanolamine + H2O <=> 2-Acyl-sn-glycero-3-phosphoethanolamine + Fatty acid (R02054, EC 3.1.1.32). Catalysed by phospholipase A1/A2: KPNIH30_00885.
* 2-Acyl-sn-glycero-3-phosphoethanolamine => Phosphatidylethanolamine. Acyl-[acyl-carrier protein] + 2-Acyl-sn-glycero-3-phosphoethanolamine <=> Acyl-carrier protein + Phosphatidylethanolamine (R04864, EC 2.3.1.40). Catalysed by acyl-[acyl-carrier-protein]-phospholipid O-acyltransferase / long-chain-fatty-acid--[acyl-carrier-protein] ligase: KPNIH30_21675.
* CDP-diacylglycerol => Phosphatidate. CDP-diacylglycerol + H2O <=> CMP + Phosphatidate (R01797, EC 3.6.1.26). Catalysed by CDP-diacylglycerol pyrophosphatase: KPNIH30_26065.
* CDP-diacylglycerol => Phosphatidylglycerophosphate. CDP-diacylglycerol + sn-Glycerol 3-phosphate <=> CMP + Phosphatidylglycerophosphate (R01801, EC 2.7.8.5). Catalysed by CDP-diacylglycerol---glycerol-3-phosphate 3-phosphatidyltransferase: KPNIH30_17380.
* Phosphatidylglycerophosphate => Phosphatidylglycerol. Phosphatidylglycerophosphate + H2O <=> Phosphatidylglycerol + Orthophosphate (R02029, EC 3.1.3.27). Catalysed by phosphatidylglycerophosphatase A: KPNIH30_05730; phosphatidylglycerophosphatase B: KPNIH30_11370; phosphatidylglycerophosphatase C: KPNIH30_19985.

Other genes on the map
* KPNIH30_00910: lysophospholipase L2 [K01048; EC 3.1.1.5]

Compounds on the reference map, across all species
Acyl-CoA; L-Serine; Acetaldehyde; sn-Glycerol 3-phosphate; Glycerone phosphate; Choline; Phosphatidylcholine; Ethanolamine; CDP-diacylglycerol; CDP-choline; Phosphatidylglycerol; Ethanolamine phosphate; Phosphatidylethanolamine; Phosphatidate; CDP-glycerol; CDP-ethanolamine; Choline phosphate; sn-Glycerol 1-phosphate; 1,2-Diacyl-sn-glycerol; sn-Glycero-3-phosphocholine; 1-Acyl-sn-glycerol 3-phosphate; 1-Phosphatidyl-D-myo-inositol; N-Methylethanolamine phosphate; sn-Glycero-3-phosphoethanolamine; Phosphatidyl-N-methylethanolamine; Acetylcholine; Phosphatidylserine; Acylglycerone phosphate; 1-Acylglycerophosphoinositol; L-Serine-phosphoethanolamine; Phosphatidylglycerophosphate; 2-Acyl-sn-glycerol 3-phosphate; 1-Acyl-sn-glycero-3-phosphocholine; 2-Acyl-sn-glycero-3-phosphocholine; Phosphatidyl-N-dimethylethanolamine; 1-Acyl-sn-glycero-3-phosphoethanolamine; 3-(O-Geranylgeranyl)-sn-glycerol 1-phosphate; 2,3-Bis-(O-geranylgeranyl)-sn-glycerol 1-phosphate; 2-Acyl-sn-glycero-3-phosphoethanolamine; 2-Acyl-sn-glycero-3-phosphoserine; Aminoacyl-phosphatidylglycerol; Cardiolipin; Triethanolamine; Diethanolamine; Phosphodimethylethanolamine; CDP-2,3-bis-(O-geranylgeranyl)-sn-glycerol; 1-Acyl-sn-glycero-3-phosphoserine; 1-Acyl-sn-glycero-3-phosphoglycerol; Monolysocardiolipin; Diacylglycerylhomoserine; Diacylglyceryl-N,N,N-trimethylhomoserine; 2,3-Bis-(O-geranylgeranyl)-sn-glycero-1-phospho-L-serine; 2,3-Bis-(O-phytanyl)-sn-glycerol 1-phosphate; Heptaprenylglyceryl phosphate; Heptaprenylglycerol; Diacetylheptaprenylglycerol

Modules complete in this genome
* Phosphatidylethanolamine (PE) biosynthesis, PA => PS => PE (M00093)

Related pathways
* Glycolysis / Gluconeogenesis; Glycine, serine and threonine metabolism; Glycerolipid metabolism; Inositol phosphate metabolism; Ether lipid metabolism; Pyruvate metabolism
